EMBL GEMs Pseudomonas flexibilis JCM 14085: Fatty acid activation
Organism: Pseudomonas flexibilis JCM 14085
3 reactions and 3 genes.
The model file names no subsystems; reactions are grouped by the subsystem or pathway that their identifiers have in BiGG, VMH, KEGG or MetaCyc, so a group may be only a fragment of its pathway.

- ATP + CoA + Hexadecanoate (n-C16:0) => AMP + Palmitoyl-CoA (n-C16:0CoA) + Diphosphate in the cytosol. Fatty acid  CoA ligase  hexadecanoate (EC 6.2.1.3), encoded by WP_039606673.1 or WP_039606929.1 or WP_082013048.1.
- ATP + CoA + Hexadecenoate (n-C16:1) => AMP + Hexadecenoyl-CoA (n-C16:1CoA) + Diphosphate in the cytosol. Fatty acid  CoA ligase  hexadecenoate, encoded by WP_039606673.1 or WP_039606929.1.
- ATP + CoA + Octadecenoate (n-C18:1) => AMP + Octadecenoyl-CoA (n-C18:1CoA) + Diphosphate in the cytosol. Fatty acid  CoA ligase  octadecenoate, encoded by WP_039606673.1 or WP_039606929.1.

Genes: WP_039606673.1, WP_039606929.1, WP_082013048.1